Organism: Salvia bowleyana
Source: MapMan bin assignment (PLAZA 5.0)

Genes assigned to this bin (1):
- SalBow5G2543

MapMan bin: Carbohydrate metabolism > plastidial glycolysis > enolase
Identifier: 3.12.7
Parent bin: Carbohydrate metabolism > plastidial glycolysis
